MAPT: predicted functional interactions
Reactome functional interaction network. Organism: Homo sapiens.

- MAPT has a predicted functional interaction (classifier score) with ADD2 (0.88), AKT1 (0.93), APOE (0.93), APP (0.95), ATL1 (0.91), CDK5 (0.95), DNAJA1 (0.91), DYNLL1 (0.91), GDI1 (0.91), GNAI2 (0.91), GPI (0.91), GPM6A (0.91), GSK3A (0.92), HDAC6 (0.91), HPRT1 (0.91), HSPA1A (0.92), HSPA1B (0.91), LRRK2 (0.92), MAP1B (0.98), MAP2 (0.94), MAP4 (0.90), MAPK1 (0.93), MAPRE2 (0.91), OTUB1 (0.91), PHGDH (0.91), PIN1 (0.93), PPP1CA (0.92), PPP2CA (0.92), PPP5C (0.91), PRKACA (0.92), PRKCG (0.91), PRNP (0.93), PSEN1 (0.88), RBMX (0.91), ROCK2 (0.91), RPS3 (0.91), RUFY3 (0.91), SFN (0.91), SNCA (0.90), STMN1 (0.89), STUB1 (0.91), SYN1 (0.89), TIA1 (0.91), TPPP (0.93), TUBA1A (0.91), TUBA1B (0.91), TUBB (0.91), TUBB2B (0.91), TUBB3 (0.91), TUBB6 (0.91), UBA1 (0.91), UBAP2L (0.91), USP10 (0.91), USP7 (0.91), YWHAE (0.93), YWHAG (0.91), YWHAH (0.91).